Vancomycin resistance - Parathermosynechococcus lividus
KEGG pathway slw01502
Organism: Parathermosynechococcus lividus (Prokaryotes > Bacteria > Cyanobacteriota > Parathermosynechococcus)
The steps and any description are KEGG's general ones. This genome's genes are matched to them by orthology.
Class: Human Diseases > Drug resistance: antimicrobial

## Genes
* BRW62_05295: D-alanyl-D-alanine dipeptidase [K08641; EC 3.4.13.22]
* BRW62_10370: D-alanine--D-alanine ligase A [K01921; EC 6.3.2.4]
* BRW62_12545: alanine racemase [K01775; EC 5.1.1.1]
* BRW62_12325: UDP-N-acetylmuramoyl-tripeptide--D-alanyl-D-alanine ligase [K01929; EC 6.3.2.10]
* BRW62_08730: phospho-N-acetylmuramoyl-pentapeptide-transferase [K01000; EC 2.7.8.13]
* BRW62_09655: undecaprenyldiphospho-muramoylpentapeptide beta-N-acetylglucosaminyltransferase [K02563; EC 2.4.1.227]
* BRW62_09055: hypothetical protein [K07260; EC 3.4.17.14]
* BRW62_05145: D-alanyl-D-alanine carboxypeptidase [K07260; EC 3.4.17.14]
